Organism: Pirellula staleyi DSM 6068, genome GCF_000025185.1 (Planctomycetota); 3 of 4 orthologous groups of one pathway present.

- ProB, Glutamate 5-kinase (COG0263; EC 2.7.2.11): PSTA_RS02545 (WP_012909472.1, 380 aa)
- ProA, Gamma-glutamyl phosphate reductase (COG0014; EC 1.2.1.41): PSTA_RS18590 (WP_012912691.1, 424 aa)
- ProC, Pyrroline-5-carboxylate reductase (COG0345; EC 1.5.1.2): PSTA_RS15420 (WP_012912056.1, 269 aa)
Not found in this genome: OCDMu (COG2423)

Pathway or system: Proline biosynthesis.
